Organism: Thermovenabulum gondwanense. Proteins placed by automatic annotation (unreviewed entries).

Sub-pathway: IMP from 5-formamido-1-(5-phospho-D-ribosyl)imidazole-4-carboxamide
Step 1 of 1: IMP cyclohydrolase (EC 3.5.4.10); phosphoribosylaminoimidazolecarboxamide formyltransferase (EC 2.1.2.3). Genes: purH (ATZ99_12510, A0A162MJI8)
  IMP + H2O = 5-formamido-1-(5-phospho-D-ribosyl)imidazole-4-carboxamide [RHEA:18445]
  (6R)-10-formyltetrahydrofolate + 5-amino-1-(5-phospho-beta-D-ribosyl)imidazole-4-carboxamide = 5-formamido-1-(5-phospho-D-ribosyl)imidazole-4-carboxamide + (6S)-5,6,7,8-tetrahydrofolate [RHEA:22192]

Sub-pathway: N(1)-(5-phospho-D-ribosyl)glycinamide from 5-phospho-alpha-D-ribose 1-diphosphate
Step 1 of 2: amidophosphoribosyltransferase (EC 2.4.2.14). Genes: purF (ATZ99_12480, A0A162MJH1)
  5-phospho-beta-D-ribosylamine + L-glutamate + diphosphate = 5-phospho-alpha-D-ribose 1-diphosphate + L-glutamine + H2O [RHEA:14905]
Step 2 of 2: phosphoribosylamine--glycine ligase (EC 6.3.4.13). Genes: purD (ATZ99_12520, A0A162MJJ3)
  5-phospho-beta-D-ribosylamine + glycine + ATP = N(1)-(5-phospho-beta-D-ribosyl)glycinamide + ADP + phosphate + H(+) [RHEA:17453]

Sub-pathway: N(2)-formyl-N(1)-(5-phospho-D-ribosyl)glycinamide from N(1)-(5-phospho-D-ribosyl)glycinamide (10-formyl THF route)
Step 1 of 1: phosphoribosylglycinamide formyltransferase 1 (EC 2.1.2.2). Genes: purN (ATZ99_12500, A0A161QBD3)
  N(1)-(5-phospho-beta-D-ribosyl)glycinamide + (6R)-10-formyltetrahydrofolate = N(2)-formyl-N(1)-(5-phospho-beta-D-ribosyl)glycinamide + (6S)-5,6,7,8-tetrahydrofolate + H(+) [RHEA:15053]

Sub-pathway: 5-amino-1-(5-phospho-D-ribosyl)imidazole from N(2)-formyl-N(1)-(5-phospho-D-ribosyl)glycinamide
Step 1 of 2: phosphoribosylformylglycinamidine synthase (EC 6.3.5.3). Genes: purL (ATZ99_12470, A0A161PUL1), purS (ATZ99_12450, A0A162MJG7)
  N(2)-formyl-N(1)-(5-phospho-beta-D-ribosyl)glycinamide + L-glutamine + ATP + H2O = 2-formamido-N(1)-(5-O-phospho-beta-D-ribosyl)acetamidine + L-glutamate + ADP + phosphate + H(+) [RHEA:17129]
Step 1 of 2: phosphoribosylformylglycinamidine synthase (EC 6.3.5.3); glutaminase (EC 3.5.1.2). Genes: purQ (ATZ99_12460, A0A161PX64)
  N(2)-formyl-N(1)-(5-phospho-beta-D-ribosyl)glycinamide + L-glutamine + ATP + H2O = 2-formamido-N(1)-(5-O-phospho-beta-D-ribosyl)acetamidine + L-glutamate + ADP + phosphate + H(+) [RHEA:17129]
  L-glutamine + H2O = L-glutamate + NH4(+) [RHEA:15889]
Step 2 of 2: phosphoribosylformylglycinamidine cyclo-ligase (EC 6.3.3.1). Genes: purM (ATZ99_12490, A0A162MJI3)
  2-formamido-N(1)-(5-O-phospho-beta-D-ribosyl)acetamidine + ATP = 5-amino-1-(5-phospho-beta-D-ribosyl)imidazole + ADP + phosphate + H(+) [RHEA:23032]

Sub-pathway: 5-amino-1-(5-phospho-D-ribosyl)imidazole-4-carboxylate from 5-amino-1-(5-phospho-D-ribosyl)imidazole (N5-CAIR route)
Step 1 of 2: 5-(carboxyamino)imidazole ribonucleotide synthase (EC 6.3.4.18). Genes: purK (ATZ99_12410, A0A162MJE0)
  5-amino-1-(5-phospho-beta-D-ribosyl)imidazole + hydrogencarbonate + ATP = 5-carboxyamino-1-(5-phospho-D-ribosyl)imidazole + ADP + phosphate + 2 H(+) [RHEA:19317]
Step 2 of 2: 5-(carboxyamino)imidazole ribonucleotide mutase (EC 5.4.99.18). Genes: purE (ATZ99_12420, A0A162MJE2)
  5-carboxyamino-1-(5-phospho-D-ribosyl)imidazole + H(+) = 5-amino-1-(5-phospho-D-ribosyl)imidazole-4-carboxylate [RHEA:13193]

Sub-pathway: 5-amino-1-(5-phospho-D-ribosyl)imidazole-4-carboxamide from 5-amino-1-(5-phospho-D-ribosyl)imidazole-4-carboxylate
Step 1 of 2: phosphoribosylaminoimidazolesuccinocarboxamide synthase (EC 6.3.2.6). Genes: purC (ATZ99_12430, A0A162MJF0)
  5-amino-1-(5-phospho-D-ribosyl)imidazole-4-carboxylate + L-aspartate + ATP = (2S)-2-[5-amino-1-(5-phospho-beta-D-ribosyl)imidazole-4-carboxamido]succinate + ADP + phosphate + 2 H(+) [RHEA:22628]
Step 2 of 2: adenylosuccinate lyase (EC 4.3.2.2). Genes: purB (ATZ99_19410, A0A162M880)
  N(6)-(1,2-dicarboxyethyl)-AMP = fumarate + AMP [RHEA:16853]
  (2S)-2-[5-amino-1-(5-phospho-beta-D-ribosyl)imidazole-4-carboxamido]succinate = 5-amino-1-(5-phospho-beta-D-ribosyl)imidazole-4-carboxamide + fumarate [RHEA:23920]

Pathway: IMP biosynthesis via de novo pathway (purine metabolism) in Thermovenabulum gondwanense.
